# Protein biosynthesis > ribosome biogenesis > large ribosomal subunit (LSU) > LSU processome > pre-60S ribosomal subunit nuclear assembly > ARPF2-ARRS1 assembly complex > component ARRS1

Organism: Lonicera japonica
Source: MapMan bin assignment (PLAZA 5.0)

Genes assigned to this bin (1):
- Lj7C630T1

Identifier: 17.1.2.2.1.11.2
Parent bin: Protein biosynthesis > ribosome biogenesis > large ribosomal subunit (LSU) > LSU processome > pre-60S ribosomal subunit nuclear assembly > ARPF2-ARRS1 assembly complex
